MapMan bin: Nucleotide metabolism > purines > catabolism > ureidoglycolate amidohydrolase
Species: Glycine max
Database: MapMan bin assignment (MapMan store resource 533)
Identifier: 6.1.5.10
Parent bin: Nucleotide metabolism > purines > catabolism

Genes assigned to this bin (2):
- LOC100797579 (putative ureidoglycolate amidohydrolase)
- LOC100797997 (ureidoglycolate hydrolase)
